Aminoacyl-tRNA synthetases in Ruthenibacterium lactatiformans

Genome GCF_900683755.1 (Clostridia); 22 of 26 orthologous groups present.

- AlaS, Alanyl-tRNA synthetase (COG0013; EC 6.1.1.7): E4L75_RS10415 (WP_134108431.1, 888 aa)
- AsnS, Aspartyl/asparaginyl-tRNA synthetase (COG0017; EC 6.1.1.22): E4L75_RS00970 (WP_009323010.1, 439 aa), E4L75_RS19470 (WP_050006292.1, 461 aa)
- ArgS, Arginyl-tRNA synthetase (COG0018; EC 6.1.1.19): E4L75_RS20175 (WP_134109858.1, 589 aa)
- AspS, Aspartyl-tRNA synthetase (COG0173; EC 6.1.1.12): E4L75_RS19740 (WP_055080500.1, 596 aa)
- CysS, Cysteinyl-tRNA synthetase (COG0215; EC 6.1.1.16): E4L75_RS15155 (WP_009324669.1, 465 aa)
- GatA, Asp-tRNAAsn/Glu-tRNAGln amidotransferase A subunit or related amidase (COG0154; EC 6.3.5.7): E4L75_RS11450 (WP_055080843.1, 482 aa)
- GatB, Asp-tRNAAsn/Glu-tRNAGln amidotransferase B subunit (COG0064): E4L75_RS11445 (WP_050004240.1, 481 aa)
- GatC, Asp-tRNAAsn/Glu-tRNAGln amidotransferase C subunit (COG0721): E4L75_RS11455 (WP_009325799.1, 89 aa)
- GRS1, Glycyl-tRNA synthetase (COG0423; EC 6.1.1.14): E4L75_RS18920 (WP_009321830.1, 465 aa)
- HisS, Histidyl-tRNA synthetase (COG0124; EC 6.1.1.21): E4L75_RS19710 (WP_009324051.1, 415 aa)
- IleS, Isoleucyl-tRNA synthetase (COG0060; EC 6.1.1.5): E4L75_RS11565 (WP_040910508.1, 1039 aa)
- LeuS, Leucyl-tRNA synthetase (COG0495; EC 6.1.1.4): E4L75_RS06540 (WP_050005437.1, 801 aa)
- LysU, Lysyl-tRNA synthetase (class II) (COG1190; EC 6.1.1.6): E4L75_RS04785 (WP_134107620.1, 521 aa)
- MetG, Methionyl-tRNA synthetase (COG0143; EC 6.1.1.10): E4L75_RS19820 (WP_134109813.1, 658 aa)
- PheS, Phenylalanyl-tRNA synthetase alpha subunit (COG0016; EC 6.1.1.20): E4L75_RS04675 (WP_009322076.1, 339 aa)
- PheT, Phenylalanyl-tRNA synthetase beta subunit (COG0072; EC 6.1.1.20): E4L75_RS04670 (WP_134107604.1, 792 aa)
- ProS, Prolyl-tRNA synthetase (COG0442; EC 6.1.1.15): E4L75_RS02875 (WP_123157851.1, 478 aa), E4L75_RS09750 (WP_134108342.1, 580 aa)
- SerS, Seryl-tRNA synthetase (COG0172; EC 6.1.1.11): E4L75_RS00100 (WP_009323683.1, 428 aa)
- TrpS, Tryptophanyl-tRNA synthetase (COG0180; EC 6.1.1.2): E4L75_RS04610 (WP_134107598.1, 332 aa)
- TyrS, Tyrosyl-tRNA synthetase (COG0162; EC 6.1.1.1): E4L75_RS11040 (WP_134108497.1, 407 aa)
- ThrS, Threonyl-tRNA synthetase (COG0441; EC 6.1.1.3): E4L75_RS19235 (WP_119980012.1, 634 aa)
- ValS, Valyl-tRNA synthetase (COG0525; EC 6.1.1.9): E4L75_RS07755 (WP_134108004.1, 873 aa)
Not found in this genome: GlyS (COG0751), GlyQ (COG0752), LysS (COG1384), SepRS (COG2024)
